Organism: Rattus norvegicus

Ligands in cell-cell communication lists:
1. Angptl2: listed by ConnectomeDB2025; inferred from the human pair; PMID 33747748
2. Lgals3 (Galectin-3): listed by ConnectomeDB2025; inferred from the human pair; PMID 28364041
3. [this receptor] (Cell surface glycoprotein MUC18): listed by ConnectomeDB2025; inferred from the human pair; PMID 17982057
4. Ntn1 (Netrin-1): listed by ConnectomeDB2025; inferred from the human pair; PMID 25656845
5. S100a8 (Protein S100-A8): listed by ConnectomeDB2025; inferred from the human pair; PMID 27151304
6. S100a9 (Protein S100-A9): listed by ConnectomeDB2025; inferred from the human pair; PMID 27151304
7. Wnt5a (Protein Wnt-5a): listed by ConnectomeDB2025; inferred from the human pair; PMID 24335906

Receptor: Mcam
Protein name: Cell surface glycoprotein MUC18